Coenzyme metabolism > iron-sulfur cluster assembly machinery > plastidial SUF system > assembly phase > SUF-SE sulfur transfer complex > cysteine desulfurase activator component SUF-E2/3
Fragaria vesca, MapMan bin assignment (PLAZA 5.0)

Identifier: 7.11.1.1.2.3
Parent bin: Coenzyme metabolism > iron-sulfur cluster assembly machinery > plastidial SUF system > assembly phase > SUF-SE sulfur transfer complex

Genes assigned to this bin (2):
- FvH4_4g25940
- FvH4_5g06430
